O-Antigen nucleotide sugar biosynthesis - Natronomonas pharaonis
KEGG pathway nph00541
Organism: Natronomonas pharaonis (Prokaryotes > Archaea > Methanobacteriota > Natronomonas)
Derived from the reference map by orthology, which does not show that the pathway is active here.
Class: Metabolism > Glycan biosynthesis and metabolism

Reactions:
  UDP-glucose => UDP-glucuronate. UDP-glucose + H2O + 2 NAD+ <=> UDP-glucuronate + 2 NADH + 2 H+ (R00286, EC 1.1.1.22). Catalysed by UDPglucose 6-dehydrogenase: aglM2 (NP_2322A), aglM1 (NP_4668A).
  D-Glucose 1-phosphate => dTDP-glucose. dTTP + D-Glucose 1-phosphate <=> Diphosphate + dTDP-glucose (R02328, EC 2.7.7.24). Catalysed by glucose-1-phosphate thymidylyltransferase: graD7 (NP_0384A), graD5 (NP_2386A), graD1 (NP_4652A), aglF (NP_4674A), graD4 (NP_4680A); UDP-N-acetylglucosamine diphosphorylase / glucose-1-phosphate thymidylyltransferase / UDP-N-acetylgalactosamine diphosphorylase / glucosamine-1-phosphate N-acetyltransferase / galactosamine-1-phosphate N-acetyltransferase: graD6 (NP_4276A), graD2 (NP_4656A).
  N-Acetyl-alpha-D-glucosamine 1-phosphate => UDP-N-acetyl-alpha-D-glucosamine. UTP + N-Acetyl-alpha-D-glucosamine 1-phosphate <=> Diphosphate + UDP-N-acetyl-alpha-D-glucosamine (R00416, EC 2.7.7.23). Catalysed by UDP-N-acetylglucosamine diphosphorylase / glucose-1-phosphate thymidylyltransferase / UDP-N-acetylgalactosamine diphosphorylase / glucosamine-1-phosphate N-acetyltransferase / galactosamine-1-phosphate N-acetyltransferase: graD6, graD2.
